Lipopolysaccharide Biosynthesis / Recycling in Rappaport israeli B08008
Subsystem of EMBL GEMs Rappaport israeli B08008, a genome-scale metabolic model of Rappaport israeli B08008. It holds 19 reactions and 14 genes.
The model file names no subsystems; reactions are grouped by the subsystem or pathway that their identifiers have in BiGG, VMH, KEGG or MetaCyc, so a group may be only a fragment of its pathway.

1. 3-deoxy -D-manno-octulosonic -acid 8-phosphate synthase (KDOPS), EC 2.5.1.55
   D-Arabinose 5-phosphate + H2O + Phosphoenolpyruvate → 3-Deoxy-D-manno-octulosonate 8-phosphate + Phosphate  (cytosol)
   Genes: WP_072281598.1

2. 3-deoxy-manno-octulosonate-8-phosphatase (KDOPP), EC 3.1.3.45
   H2O + 3-Deoxy-D-manno-octulosonate 8-phosphate → 3-Deoxy-D-manno-2-octulosonate + Phosphate  (cytosol)

3. 3-deoxy-manno-octulosonate cytidylyltransferase (KDOCT2), EC 2.7.7.38
   CTP + 3-Deoxy-D-manno-2-octulosonate → CMP-3-deoxy-D-manno-octulosonate + Diphosphate  (cytosol)
   Genes: WP_072280935.1

4. 3-deoxy-D-manno-octulosonic acid transferase (MOAT), EC 2.4.99.12
   CMP-3-deoxy-D-manno-octulosonate + 2,3,2'3'-Tetrakis(beta-hydroxymyristoyl)-D-glucosaminyl-1,6-beta-D-glucosamine 1,4'-bisphosphate → CMP + H+ + KDO-lipid IV(A)  (cytosol)
   Genes: WP_072281098.1

5. 3-deoxy-D-manno-octulosonic acid transferase (MOAT2), EC 2.4.99.13
   CMP-3-deoxy-D-manno-octulosonate + KDO-lipid IV(A) → CMP + H+ + KDO(2)-lipid IV(A)  (cytosol)
   Genes: WP_072281098.1

6. Endotoxin Synthesis (lauroyl transferase) (EDTXS1), EC 2.3.1.241
   Dodecanoyl-ACP (n-C12:0ACP) + KDO(2)-lipid IV(A) → Acyl carrier protein + KDO(2)-lipid IV(A) with laurate  (cytosol)
   Genes: WP_072281048.1

7. UDP-N-acetylglucosamine acyltransferase (UAGAAT), EC 2.3.1.129
   (R)-3-Hydroxytetradecanoyl-[acyl-carrier protein] + UDP-N-acetyl-D-glucosamine ⇌ Acyl carrier protein + UDP-3-O-(3-hydroxytetradecanoyl)-N-acetylglucosamine  (cytosol)
   Genes: WP_072281906.1 or (WP_072281317.1 and WP_072281906.1)

8. UDP-3-O-acetylglucosamine deacetylase (UHGADA), EC 3.5.1.108
   H2O + UDP-3-O-(3-hydroxytetradecanoyl)-N-acetylglucosamine → Acetate + UDP-3-O-(3-hydroxytetradecanoyl)-D-glucosamine  (cytosol)
   Genes: WP_072282116.1

9. UDP-3-O-(3-hydroxymyristoyl)glucosamine acyltransferase (U23GAAT), EC 2.3.1.191
   (R)-3-Hydroxytetradecanoyl-[acyl-carrier protein] + UDP-3-O-(3-hydroxytetradecanoyl)-D-glucosamine → Acyl carrier protein + H+ + UDP-2,3-bis(3-hydroxytetradecanoyl)glucosamine  (cytosol)
   Genes: WP_078055661.1

10. Lipid A disaccaride synthase (LPADSS), EC 2.4.1.182
   2,3-Bis(3-hydroxytetradecanoyl)-beta-D-glucosaminyl 1-phosphate + UDP-2,3-bis(3-hydroxytetradecanoyl)glucosamine → H+ + Lipid A Disaccharide + UDP  (cytosol)
   Genes: WP_072281907.1

11. Tetraacyldisaccharide 4'kinase (TDSK), EC 2.7.1.130
   ATP + Lipid A Disaccharide → ADP + H+ + 2,3,2'3'-Tetrakis(beta-hydroxymyristoyl)-D-glucosaminyl-1,6-beta-D-glucosamine 1,4'-bisphosphate  (cytosol)
   Genes: WP_072281969.1 or WP_078055673.1

12. UDP-sugar hydrolase (USHD), EC 3.6.1.54
   H2O + UDP-2,3-bis(3-hydroxytetradecanoyl)glucosamine → 2 H+ + 2,3-Bis(3-hydroxytetradecanoyl)-beta-D-glucosaminyl 1-phosphate + UMP  (cytosol)
   Genes: WP_078055535.1

13. Endotoxin Synthesis (myristoyl transferase) (EDTXS2), EC 2.3.1.243
   KDO(2)-lipid IV(A) with laurate + Myristoyl-ACP (n-C14:0ACP) → Acyl carrier protein + KDO(2)-lipid (A)  (cytosol)

14. Lipid A transport via ABC system (periplasm) (LIPAabcpp)
   ATP [cytosol] + H2O [cytosol] + KDO(2)-lipid (A) [cytosol] → ADP [cytosol] + H+ [cytosol] + Phosphate [cytosol] + KDO(2)-lipid (A) [periplasm]
   Genes: WP_072281075.1 or WP_072281201.1

15. Lipid A transport via vector (periplasm to extracellular) (LIPAtex)
   KDO(2)-lipid (A) [periplasm] → KDO(2)-lipid (A) [extracellular space]

16. Endotoxin Synthesis (palmitoleoyl ACP) (EDTXS3)
   Cis-hexadec-9-enoyl-[acyl-carrier protein] (n-C16:1) + KDO(2)-lipid IV(A) → Acyl carrier protein + KDO(2)-lipid IV(A) with palmitoleoyl  (cytosol)
   Genes: WP_072281048.1

17. Endotoxin Synthesis (myristoyl transferase) (EDTXS4)
   KDO(2)-lipid IV(A) with palmitoleoyl + Myristoyl-ACP (n-C14:0ACP) → Acyl carrier protein + Cold adapted KDO(2)-lipid (A)  (cytosol)

18. Lipid (cold) A transport via ABC system (periplasm) (LIPACabcpp)
   ATP [cytosol] + H2O [cytosol] + Cold adapted KDO(2)-lipid (A) [cytosol] → ADP [cytosol] + H+ [cytosol] + Phosphate [cytosol] + Cold adapted KDO(2)-lipid (A) [periplasm]
   Genes: WP_072281201.1

19. Cold lipid A transport via vector (periplasm to extracellular) (CLIPAtex)
   Cold adapted KDO(2)-lipid (A) [periplasm] → Cold adapted KDO(2)-lipid (A) [extracellular space]

Genes: WP_072281048.1, WP_072280935.1, WP_072281598.1, WP_072281075.1, WP_072281201.1, WP_072281907.1, WP_072281098.1, WP_072281969.1, WP_078055673.1, WP_078055661.1, WP_072281906.1, WP_072281317.1, WP_072282116.1, WP_078055535.1